Phytoene biosynthesis in Cryobacterium mannosilyticum

Class: Carotenoid biosynthesis. Proteins placed by automatic annotation (unreviewed entries).

Other members. Genes: E3O32_08530 (A0A4R8WAX0)
